L-histidine biosynthesis in Amniculicola lignicola CBS 123094

Class: Amino-acid biosynthesis. Proteins placed by automatic annotation (unreviewed entries).

Sub-pathway: L-histidine from 5-phospho-alpha-D-ribose 1-diphosphate
Step 1 of 9: ATP phosphoribosyltransferase (EC 2.4.2.17). Genes: P154DRAFT_543838 (A0A6A5WWH7)
  1-(5-phospho-beta-D-ribosyl)-ATP + diphosphate = 5-phospho-alpha-D-ribose 1-diphosphate + ATP [RHEA:18473]
Step 3 of 9: phosphoribosyl-AMP cyclohydrolase (EC 3.5.4.19); phosphoribosyl-ATP diphosphatase (EC 3.6.1.31); histidinol dehydrogenase (EC 1.1.1.23). Genes: P154DRAFT_422082 (A0A6A5WY92)
  1-(5-phospho-beta-D-ribosyl)-5'-AMP + H2O = 1-(5-phospho-beta-D-ribosyl)-5-[(5-phospho-beta-D-ribosylamino)methylideneamino]imidazole-4-carboxamide [RHEA:20049]
  1-(5-phospho-beta-D-ribosyl)-ATP + H2O = 1-(5-phospho-beta-D-ribosyl)-5'-AMP + diphosphate + H(+) [RHEA:22828]
  L-histidinol + 2 NAD(+) + H2O = L-histidine + 2 NADH + 3 H(+) [RHEA:20641]
Step 4 of 9: 1-(5-phosphoribosyl)-5-[(5-phosphoribosylamino)methylideneamino]imidazole-4-carboxamide isomerase (EC 5.3.1.16). Genes: P154DRAFT_543260 (A0A6A5WZ85)
  1-(5-phospho-beta-D-ribosyl)-5-[(5-phospho-beta-D-ribosylamino)methylideneamino]imidazole-4-carboxamide = 5-[(5-phospho-1-deoxy-D-ribulos-1-ylimino)methylamino]-1-(5-phospho-beta-D-ribosyl)imidazole-4-carboxamide [RHEA:15469]
Step 5 of 9: imidazole glycerol-phosphate synthase (EC 4.3.2.10); glutaminase (EC 3.5.1.2). Genes: P154DRAFT_3361 (A0A6A5X4D9)
  5-[(5-phospho-1-deoxy-D-ribulos-1-ylimino)methylamino]-1-(5-phospho-beta-D-ribosyl)imidazole-4-carboxamide + L-glutamine = D-erythro-1-(imidazol-4-yl)glycerol 3-phosphate + 5-amino-1-(5-phospho-beta-D-ribosyl)imidazole-4-carboxamide + L-glutamate + H(+) [RHEA:24793]
  L-glutamine + H2O = L-glutamate + NH4(+) [RHEA:15889]
Step 6 of 9: imidazoleglycerol-phosphate dehydratase (EC 4.2.1.19). Genes: P154DRAFT_616293 (A0A6A5X2H8)
  D-erythro-1-(imidazol-4-yl)glycerol 3-phosphate = 3-(imidazol-4-yl)-2-oxopropyl phosphate + H2O [RHEA:11040]
Step 8 of 9: histidinol-phosphatase (EC 3.1.3.15). Genes: P154DRAFT_462737 (A0A6A5WK10)
  L-histidinol phosphate + H2O = L-histidinol + phosphate [RHEA:14465]
